A KEGG organism pathway
Organism: Paenibacillus roseipurpureus (Prokaryotes > Bacteria > Bacilli > Paenibacillus)
Projected from a reference pathway through KEGG orthologs, so not all of it need apply to this organism.

Genes
eno (MJB10_01415): (GenBank) phosphopyruvate hydratase [K01689; EC 4.2.1.11]
pnp (MJB10_11565): (GenBank) polyribonucleotide nucleotidyltransferase [K00962; EC 2.7.7.8]
rnr (MJB10_01435): (GenBank) ribonuclease R [K12573; EC 3.1.13.1]
MJB10_19040: DEAD/DEAH box helicase [K05592; EC 5.6.2.7]
MJB10_23285: DEAD/DEAH box helicase [K05592; EC 5.6.2.7]
MJB10_24090: DEAD/DEAH box helicase [K05592; EC 5.6.2.7]
recQ (MJB10_25460): (GenBank) DNA helicase RecQ [K03654; EC 5.6.2.4]
rho (MJB10_25225): (GenBank) transcription termination factor Rho [K03628]
rny (MJB10_11695): (GenBank) ribonuclease Y [K18682; EC 3.1.-.-]
MJB10_11605: ribonuclease J [K12574; EC 3.1.-.-]
MJB10_16910: ribonuclease J [K12574; EC 3.1.-.-]
pfkA (MJB10_19085): (GenBank) 6-phosphofructokinase [K00850; EC 2.7.1.11]
MJB10_03040: Hsp70 family protein [K04043]
dnaK (MJB10_09780): (GenBank) molecular chaperone DnaK [K04043]
groL (MJB10_22800): (GenBank) chaperonin GroEL [K04077; EC 5.6.1.7]
hfq (MJB10_14230): (GenBank) RNA chaperone Hfq [K03666]
MJB10_19850: RNA degradosome polyphosphate kinase [K00937; EC 2.7.4.1]

Name of this pathway: RNA degradation - Paenibacillus roseipurpureus
KEGG pathway proo03018
Class: Genetic Information Processing > Folding, sorting and degradation
